EMBL GEMs Neoasaia chiangmaiensis NBRC 101099: Folate Metabolism
Organism: Neoasaia chiangmaiensis NBRC 101099
9 reactions and 6 genes.
The model file names no subsystems; reactions are grouped by the subsystem or pathway that their identifiers have in BiGG, VMH, KEGG or MetaCyc, so a group may be only a fragment of its pathway.

reaction | equation | compartment | EC | gene rule | PMID
GCALDD: Glycolaldehyde dehydrogenase | Glycolaldehyde + H2O + NAD+ => Glycolate + 2 H+ + NADH | cytosol | 1.2.1.21 | WP_077807824.1 | -
HPPK: 2-amino-4-hydroxy-6-hydroxymethyldihydropteridine diphosphokinase | ATP + 2 Amino 4 hydroxy 6 hydroxymethyl 7 8 dihydropteridine => AMP + H+ + 2 Amino 4 hydroxy 6 hydroxymethyl 7 8 dihydropteridine diphosphate | cytosol | - | WP_077807720.1 | -
FOLD3: Dihydropteroate synthase | 4-Aminobenzoate + 2 Amino 4 hydroxy 6 hydroxymethyl 7 8 dihydropteridine diphosphate => Dihydropteroate + Diphosphate | cytosol | 2.5.1.15 | WP_077808535.1 | -
MTHFD: Methylenetetrahydrofolate dehydrogenase (NADP) | 5,10-Methylenetetrahydrofolate + NADP+ <=> 5,10-Methenyltetrahydrofolate + NADPH | cytosol | 1.5.1.5 | WP_077806942.1 | -
MTHFC: Methenyltetrahydrofolate cyclohydrolase | H2O + 5,10-Methenyltetrahydrofolate <=> 10-Formyltetrahydrofolate + H+ | cytosol | 3.5.4.9 | WP_077806942.1 | -
THFAT: Tetrahydrofolate aminomethyltransferase | H2O + 5,10-Methenyltetrahydrofolate => 5-Formyltetrahydrofolate + H+ | cytosol | 2.1.2.10 | WP_077808333.1 | -
FOMETRi: Aminomethyltransferase | 5-Formyltetrahydrofolate + H+ => H2O + 5,10-Methenyltetrahydrofolate | cytosol | 2.1.2.10 | WP_077807676.1 | -
FTHFCL: 5 formethyltetrahydrofolate cyclo ligase | 5-Formyltetrahydrofolate + ATP => ADP + 5,10-Methenyltetrahydrofolate + Phosphate | cytosol | 6.3.3.2 | WP_077807676.1 | -
GLUFT: 5-Formyltetrahydrofolate | 5-Formyltetrahydrofolate + L-Glutamate + H+ => 5,6,7,8-Tetrahydrofolate + N-Formyl-L-glutamate | cytosol | 2.1.2.5 | - | -

Genes: WP_077808535.1, WP_077807676.1, WP_077807824.1, WP_077807720.1, WP_077806942.1, WP_077808333.1